One subsystem of Frankia sp. Ccl3 SEED model (ModelSEED/ProjectNotebooks), a genome-scale metabolic model of Frankia sp.: 9 reactions and 9 genes.

1. 5-Amino-2-oxopentanoate:2-oxoglutarate aminotransferase, EC 2.6.1.9
   2-Oxoglutarate + L-histidinol-phosphate ⇌ L-Glutamate + imidazole acetol-phosphate  (cytosol)
   Genes: peg.2988

2. L-Histidinol-phosphate phosphohydrolase, EC 3.1.3.15
   H2O + L-histidinol-phosphate → Phosphate + H+ + L-Histidinol  (cytosol)
   Genes: peg.3729

3. L-Histidinol:NAD+ oxidoreductase, EC 1.1.1.23
   NAD + L-Histidinol ⇌ NADH + H+ + L-Histidinal  (cytosol)
   Genes: peg.2989

4. L-Histidinal:NAD+ oxidoreductase, EC 1.1.1.23
   H2O + NAD + L-Histidinal ⇌ NADH + 2 H+ + L-Histidine  (cytosol)
   Genes: peg.2989

5. 1-(5-Phospho-D-ribosyl)-ATP:pyrophosphate phosphoribosyl-transferase, EC 2.4.2.17
   ATP + PRPP → PPi + Phosphoribosyl-ATP  (cytosol)
   Genes: peg.4267

6. Phosphoribosyl-ATP pyrophosphohydrolase, EC 3.6.1.31
   H2O + Phosphoribosyl-ATP → PPi + Phosphoribosyl-AMP  (cytosol)
   Genes: peg.2983 and peg.4268

7. 1-(5-phospho-D-ribosyl)-AMP 1,6-hydrolase, EC 3.5.4.19
   H2O + Phosphoribosyl-AMP ⇌ phosphoribosylformiminoaicar-phosphate  (cytosol)
   Genes: peg.2983 and peg.4268

8. Imidazole-glycerol-3-phosphate synthase, EC 2.4.2.-
   L-Glutamine + phosphoribulosylformimino-AICAR-phosphate → L-Glutamate + H+ + D-erythro-imidazol-glycerol-phosphate + AICAR  (cytosol)
   Genes: peg.2984 and peg.2986

9. D-erythro-1-(Imidazol-4-yl)glycerol 3-phosphate hydro-lyase, EC 4.2.1.19
   D-erythro-imidazol-glycerol-phosphate → H2O + imidazole acetol-phosphate  (cytosol)
   Genes: peg.2987

Subsystem: Histidine Biosynthesis